Vitamin B6 metabolism in Lelliottia amnigena
Subsystem of Lelliottia_amnigena_S22_bc22_testmultiplegenomes (TheMEMOLab/SalmonMicrobialGenomeAtlas_SMGA), a genome-scale metabolic model of Lelliottia amnigena. It holds 14 reactions and 15 genes.

1. Erythrose 4-phosphate dehydrogenase (E4PD), EC 1.2.1.72
   D-Erythrose 4-phosphate + H2O + NAD+ <=> 4-Phospho-D-erythronate + 2 H+ + NADH  (cytosol)
   Genes: Lelliottia_amnigena_S22_bc22__testmultiplegenomes.RAST.CDS.3280

2. Erythronate 4-phosphate (4per) dehydrogenase (PERD), EC 1.1.1.290
   4-Phospho-D-erythronate + NAD+ <=> H+ + NADH + 2-Oxo-3-hydroxy-4-phosphobutanoate  (cytosol)
   Genes: Lelliottia_amnigena_S22_bc22__testmultiplegenomes.RAST.CDS.3844 or Lelliottia_amnigena_S22_bc22__testmultiplegenomes.RAST.CDS.3845

3. O-Phospho-4-hydroxy-L-threonine:2-oxoglutarate aminotransferase (OHPBAT), EC 2.6.1.52
   L-glutamate + 2-Oxo-3-hydroxy-4-phosphobutanoate <=> 2-Oxoglutarate + O-Phospho-4-hydroxy-L-threonine  (cytosol)
   Genes: Lelliottia_amnigena_S22_bc22__testmultiplegenomes.RAST.CDS.842

4. 4-Hydroxy-L-threonine synthase (4HTHRS), EC 4.2.3, 4.2.3.1
   H2O + O-Phospho-4-hydroxy-L-threonine => 4-Hydroxy-L-threonine + phosphate  (cytosol)
   Genes: Lelliottia_amnigena_S22_bc22__testmultiplegenomes.RAST.CDS.1691

5. NAD-dependent threonine 4-phosphate dehydrogenase (PHTHRDH)
   NAD+ + O-Phospho-4-hydroxy-L-threonine <=> 2-Amino-3-oxo-4-phosphonooxybutyrate + H+ + NADH  (cytosol)
   Genes: Lelliottia_amnigena_S22_bc22__testmultiplegenomes.RAST.CDS.1654

6. 4-(phosphonooxy)threonine:NAD oxidoreductase (POTOR)
   NAD+ + O-Phospho-4-hydroxy-L-threonine <=> 3-Amino-2-oxopropyl phosphate + CO2 + NADH  (cytosol)
   Genes: Lelliottia_amnigena_S22_bc22__testmultiplegenomes.RAST.CDS.1654

7. pyridoxine 5-phosphate synthase (PDX5PSYN)
   3-Amino-2-oxopropyl phosphate + 1-deoxy-D-xylulose 5-phosphate => 2 H2O + H+ + Pyridoxine 5-phosphate + phosphate  (cytosol)
   Genes: Lelliottia_amnigena_S22_bc22__testmultiplegenomes.RAST.CDS.3660

8. Pyridoxine 5-Phosphate Oxidase (PDX5PO)
   O2 + Pyridoxine 5-phosphate => Hydrogen peroxide + Pyridoxal 5-phosphate  (cytosol)
   Genes: Lelliottia_amnigena_S22_bc22__testmultiplegenomes.RAST.CDS.366

9. Pyridoxal 5-Phosphate Phosphatase (PYDXPP), EC 3.1.3.74
   H2O + Pyridoxal 5-phosphate => phosphate + Pyridoxal  (cytosol)
   Genes: Lelliottia_amnigena_S22_bc22__testmultiplegenomes.RAST.CDS.1079 or (Lelliottia_amnigena_S22_bc22__testmultiplegenomes.RAST.CDS.2307 or Lelliottia_amnigena_S22_bc22__testmultiplegenomes.RAST.CDS.2575) or Lelliottia_amnigena_S22_bc22__testmultiplegenomes.RAST.CDS.1356

10. Pyridoxal Kinase (PYDXK), EC 2.7.1.35
   ATP + Pyridoxal => ADP + H+ + Pyridoxal 5-phosphate  (cytosol)
   Genes: Lelliottia_amnigena_S22_bc22__testmultiplegenomes.RAST.CDS.3788 or Lelliottia_amnigena_S22_bc22__testmultiplegenomes.RAST.CDS.364 or Lelliottia_amnigena_S22_bc22__testmultiplegenomes.RAST.CDS.363

11. pyridoxine 5-phosphate oxidase (anaerboic (PDX5PO2)
   NAD+ + Pyridoxine 5-phosphate => H+ + NADH + Pyridoxal 5-phosphate  (cytosol)

12. Pyridoxamine Kinase (PYDAMK), EC 2.7.1.35
   ATP + Pyridoxamine => ADP + H+ + Pyridoxamine 5-phosphate  (cytosol)
   Genes: Lelliottia_amnigena_S22_bc22__testmultiplegenomes.RAST.CDS.3788 or Lelliottia_amnigena_S22_bc22__testmultiplegenomes.RAST.CDS.364 or Lelliottia_amnigena_S22_bc22__testmultiplegenomes.RAST.CDS.363

13. Pyridoxamine 5-Phosphate Oxidase (PYAM5POr)
   H2O + O2 + Pyridoxamine 5-phosphate => Hydrogen peroxide + Ammonium + Pyridoxal 5-phosphate  (cytosol)
   Genes: Lelliottia_amnigena_S22_bc22__testmultiplegenomes.RAST.CDS.366

14. Pyridoxine Kinase (PYDXNK), EC 2.7.1.35
   ATP + Pyridoxine => ADP + H+ + Pyridoxine 5-phosphate  (cytosol)
   Genes: Lelliottia_amnigena_S22_bc22__testmultiplegenomes.RAST.CDS.363 or Lelliottia_amnigena_S22_bc22__testmultiplegenomes.RAST.CDS.3788 or Lelliottia_amnigena_S22_bc22__testmultiplegenomes.RAST.CDS.364